Protein ubiquitination in Clunio marinus

Class: Protein modification. Proteins placed by automatic annotation (unreviewed entries).

Member. Genes: CLUMA_CG014431 (A0A1J1IMH2)
  a hydroperoxide + [protein]-dithiol = [protein]-disulfide + an alcohol + H2O [RHEA:10008]
Other members. Genes: CLUMA_CG000069 (A0A1J1HEL8), CLUMA_CG001833 (A0A1J1HJ23), CLUMA_CG001836 (A0A1J1HJG7), CLUMA_CG002010 (A0A1J1HJM5), CLUMA_CG004711 (A0A1J1HSI9), CLUMA_CG005016 (A0A1J1HTF8), CLUMA_CG003463 (A0A1J1HTL0), CLUMA_CG006257 (A0A1J1HXV0), CLUMA_CG006283 (A0A1J1HY11), CLUMA_CG005537 (A0A1J1HZE5), CLUMA_CG005573 (A0A1J1I0T3), CLUMA_CG010429 (A0A1J1I9I8), CLUMA_CG009025 (A0A1J1IAU6), putative Protein mahjong (CLUMA_CG011228, A0A1J1IC47), CLUMA_CG009652 (A0A1J1ICQ9), CLUMA_CG011461 (A0A1J1ICT4), CLUMA_CG011460 (A0A1J1IEW1), CLUMA_CG011737 (A0A1J1IF44), putative Kelch-like protein 18 (CLUMA_CG011925, A0A1J1IFP4), CLUMA_CG012163 (A0A1J1IGL0), putative Kelch-like protein 5 (CLUMA_CG012572, A0A1J1IHY0), CLUMA_CG012674 (A0A1J1IHY8), CLUMA_CG013442 (A0A1J1IM63), CLUMA_CG014004 (A0A1J1IMG1), CLUMA_CG014158 (A0A1J1IMY4), CLUMA_CG014414 (A0A1J1IMY6), CLUMA_CG014451 (A0A1J1IN48), CLUMA_CG013363 (A0A1J1INM2), CLUMA_CG015120 (A0A1J1IPU2), putative Kelch-like protein 17 (CLUMA_CG015361, A0A1J1IQC5), CLUMA_CG015190 (A0A1J1IQJ3), putative Kelch-like protein 10 (CLUMA_CG015753, A0A1J1IRB7), CLUMA_CG016236 (A0A1J1IT55), CLUMA_CG015375 (A0A1J1ITP7), CLUMA_CG015165 (A0A1J1IUH4), putative Protein deltex (CLUMA_CG017478, A0A1J1IVU0), CLUMA_CG017920 (A0A1J1IX63), CLUMA_CG018096 (A0A1J1IZ10), CLUMA_CG018033 (A0A1J1J037), CLUMA_CG018056 (A0A1J1J052), CLUMA_CG019490 (A0A1J1J315)
